# Multi-process regulation > UPR (Unfolded Protein Response) signalling > S1P/S2P-bZIP17/28 pathway > transcription factor (bZIP17/28)

Organism: Durio zibethinus
Source: MapMan bin assignment (PLAZA 5.0)

Genes assigned to this bin (2):
- Duzib128G0339
- Duzib106G1517

Identifier: 27.11.2.3
Parent bin: Multi-process regulation > UPR (Unfolded Protein Response) signalling > S1P/S2P-bZIP17/28 pathway
